L-valine biosynthesis in Spirosoma pollinicola

Class: Amino-acid biosynthesis. Proteins placed by automatic annotation (unreviewed entries).

Sub-pathway: L-valine from pyruvate
Step 1 of 4: acetolactate synthase (EC 2.2.1.6). Genes: ilvB (CWM47_27670, A0A2K8Z5Z4), ilvN (CWM47_27675, A0A2K8Z636)
  2 pyruvate + H(+) = (2S)-2-acetolactate + CO2 [RHEA:25249]
Step 3 of 4: dihydroxy-acid dehydratase (EC 4.2.1.9). Genes: ilvD (CWM47_27665, A0A2K8ZCD2)
  (2R,3R)-2,3-dihydroxy-3-methylpentanoate = (S)-3-methyl-2-oxopentanoate + H2O [RHEA:27694]
  (2R)-2,3-dihydroxy-3-methylbutanoate = 3-methyl-2-oxobutanoate + H2O [RHEA:24809]
Step 4 of 4: branched-chain-amino-acid transaminase (EC 2.6.1.42). Genes: CWM47_29835 (A0A2K8Z732)
  L-leucine + 2-oxoglutarate = 4-methyl-2-oxopentanoate + L-glutamate [RHEA:18321]
  L-isoleucine + 2-oxoglutarate = (S)-3-methyl-2-oxopentanoate + L-glutamate [RHEA:24801]
  L-valine + 2-oxoglutarate = 3-methyl-2-oxobutanoate + L-glutamate [RHEA:24813]

Not placed at a step:
Other members. Genes: ilvC (CWM47_27680, A0A2K8Z5Z1)
